A KEGG organism pathway
Organism: Chryseobacterium manosquense (Prokaryotes > Bacteria > Bacteroidota > Chryseobacterium)
Projected from a reference pathway through KEGG orthologs, so not all of it need apply to this organism.
Only part of this genome's gene assignments is listed here.

Genes
  gldJ (H0S70_00795): formylglycine-generating enzyme [K13444; EC 1.8.3.7]

This pathway is Lysosome - Chryseobacterium manosquense.
KEGG pathway cmaq04142
Class: Cellular Processes > Transport and catabolism

Lysosomes are membrane-delimited organelles in animal cells serving as the cell's main digestive compartment to which all sorts of macromolecules are delivered for degradation. They contain more than 40 hydrolases in an acidic environment (pH of about 5). After synthesis in the ER, lysosomal enzymes are decorated with mannose-6-phosphate residues, which are recognized by mannose-6-phosphate receptors in the trans-Golgi network. They are packaged into clathrin-coated vesicles and are transported to late endosomes. Substances for digestion are acquired by the lysosomes via a series of processes including endocytosis, phagocytosis, and autophagy.
